A KEGG organism pathway
Organism: Arcobacter defluvii (Prokaryotes > Bacteria > Campylobacterota > Arcobacter)
Projected from a reference pathway through KEGG orthologs, so not all of it need apply to this organism.

[Interactions and regulation (reference wiring, genes placed by orthology)]
iscS activates ADFLV_1207 [TST].
moaD binds thiF/ADFLV_2351 [moeZR].
moaD activates moaE.
iscS activates thiF/ADFLV_2351 [moeZR].
iscS activates thiI.

[Genes]
iscS (ADFLV_0763): cysteine desulfurase [K04487; EC 2.8.1.7]
ADFLV_1207: 3-mercaptopyruvate sulfurtransferase [K01011; EC 2.8.1.1, 2.8.1.2]
mnmA (ADFLV_0631): tRNA U34 2-thiouridylase [K00566; EC 2.8.1.13]
moaE (ADFLV_2600): molybdopterin synthase, catalytic subunit [K03635; EC 2.8.1.12]
moaA (ADFLV_0506): GTP 3',8'-cyclase [K03639; EC 4.1.99.22]
moaD (ADFLV_2601): molybdopterin synthase, sulfur carrier subunit [K03636]
thiF (ADFLV_1232): ThiS adenylyltransferase [K21029; EC 2.7.7.80]
ADFLV_2351: FeThRed_B, RHOD domain-containing protein [K21147; EC 2.7.7.80, 2.7.7.-, 2.8.1.11, 2.8.1.-]
moaC (ADFLV_2898): cyclic pyranopterin monophosphate synthase [K03637; EC 4.6.1.17]
mogA (ADFLV_1760): molybdopterin adenylyltransferase [K03831; EC 2.7.7.75]
thiI (ADFLV_1924): tRNA uridine 4-sulfurtransferase [K03151; EC 2.8.1.4]
thiS (ADFLV_0404): thiamine biosynthesis protein [K03154]

The pathway described above: Sulfur relay system - Arcobacter defluvii
KEGG pathway adz04122
Class: Genetic Information Processing > Folding, sorting and degradation

Ubiquitin and ubiquitin-like proteins (Ubls) are signalling messengers that control many cellular functions, such as cell proliferation, apoptosis, and DNA repair. It is suggested that Ub-protein modification evolved from prokaryotic sulfurtransfer systems. Molybdenum cofactor (Moco) and thiamin are sulfur-containing cofactors whose biosynthesis includes a key sulfur transfer step that uses unique sulfur carrier proteins, MoaD and ThiS. Ubiquitin, MoaD, and ThiS are all structurally related proteins whose C-termini are activated through adenylation by homologous E1-like enzymes. s2T biosynthesis may share similar chemistry with Moco and thiamin synthesis. In Saccharomyces cerevisiae, Urm1 and Uba4 function as part of a ubl protein conjugation system, though they have sequence homology to bacterial sulfur-transfer enzymes and the ability to function in sulfur transfer.
